Methylerythritol phosphate pathway

Organism: Capsicum annuum
Source: Plant Reactome R-CAN-1119464; GO: isopentenyl diphosphate biosynthetic process, methylerythritol phosphate pathway (GO:0019288)

Inferred computationally, by protein orthology, from the curated rice pathway; names of forms and residue numbers follow that pathway's proteins.

Part of: Cofactor biosyntheses

Steps, following the curated links (steps without a link are placed after those that make their inputs):

Step 1: 1-deoxy-D-xylulose-5-phosphate synthase
Inputs: GA3P + PYR
Outputs: 1-deoxy-D-xylulose 5-phosphate + CO2
Location: plastid stroma
Catalysed by: 1-deoxy-D-xylulose-5-phosphate synthase, 1-deoxy-D-xylulose-5-phosphate synthase activity (EC 2.2.1.7)
Where:
  GA3P = D-glyceraldehyde 3-phosphate(2-)
  PYR = pyruvate
  1-deoxy-D-xylulose-5-phosphate synthase = any of T459_02911, LOC107852342

Step 2: 2-C-methyl-D-erythritol-4-phosphate+NADP+->1-deoxy-D-xylulose 5-phosphate+NADPH
Inputs: 1-deoxy-D-xylulose 5-phosphate + NADPH
Outputs: 2-C-methyl-D-erythritol-4-phosphate + NADP+
Location: plastid stroma
Catalysed by: T459_10287, 1-deoxy-D-xylulose-5-phosphate reductoisomerase activity (EC 1.1.1.267)
Where:
  2-C-methyl-D-erythritol-4-phosphate = 2-C-methyl-D-erythritol 4-(dihydrogen phosphate)
Follows, from another pathway: 1-deoxy-D-xylulose-5-phosphate synthase (in Pyridoxal 5'-phosphate biosynthesis)
Leads to: step 3

Step 3: 2-C-methyl-D-erythritol 4-phosphate cytidylyltransferase
Inputs: 2-C-methyl-D-erythritol-4-phosphate + CTP
Outputs: 4-(cytidine 5'-diphospho)-2-C-methyl-D-erythritol + PPi
Location: plastid stroma
Catalysed by: LOC107839798, 2-C-methyl-D-erythritol 4-phosphate cytidylyltransferase activity (EC 2.7.7.60)
Where:
  4-(cytidine 5'-diphospho)-2-C-methyl-D-erythritol = 4-CDP-2-C-methyl-D-erythritol
Leads to: step 4

Step 4: 4-(cytidine 5'-diphospho)-2-C-methyl-D-erythritol kinase
Inputs: 4-(cytidine 5'-diphospho)-2-C-methyl-D-erythritol + ATP
Outputs: 2-phospho-4-(cytidine 5'-diphospho)-2-C-methyl-D-erythritol + ADP
Location: plastid stroma
Catalysed by: LOC124890251, 4-(cytidine 5'-diphospho)-2-C-methyl-D-erythritol kinase activity (EC 2.7.1.148)
Where:
  2-phospho-4-(cytidine 5'-diphospho)-2-C-methyl-D-erythritol = 4-CDP-2-C-methyl-D-erythritol 2-phosphate
Leads to: step 5

Step 5: 2-C-methyl-D-erythritol 2,4-cyclodiphosphate synthase
Inputs: 2-phospho-4-(cytidine 5'-diphospho)-2-C-methyl-D-erythritol
Outputs: 2-C-methyl-D-erythritol-2,4-cyclodiphosphate + cytidine 5'-monophosphate
Location: plastid stroma
Catalysed by: 2-C-methyl-D-erythritol 2,4-cyclodiphosphate synthase., 2-C-methyl-D-erythritol 2,4-cyclodiphosphate synthase activity (EC 4.6.1.12)
Where:
  2-C-methyl-D-erythritol-2,4-cyclodiphosphate = 2-C-methyl-D-erythritol 2,4-cyclic diphosphate
  2-C-methyl-D-erythritol 2,4-cyclodiphosphate synthase. = any of LOC107864504, Homologues of eukaryotic aspartyl protease domain containing protein (LOC_OS07G40260.1)
  Homologues of eukaryotic aspartyl protease domain containing protein (LOC_OS07G40260.1) = any of LOC107845555, T459_22347, T459_28232
Leads to: step 6

Step 6: 1-hydroxy-2-methyl-2-(E)-butenyl 4-diphosphate+H2O+a protein disulfide->2-C-methyl-D-erythritol-2,4-cyclodiphosphate+a protein dithiol
Inputs: 2-C-methyl-D-erythritol-2,4-cyclodiphosphate + a protein dithiol
Outputs: 1-hydroxy-2-methyl-2-(E)-butenyl 4-diphosphate + a protein disulfide + H2O
Location: plastid stroma
Catalysed by: LOC107847536, oxidoreductase activity, acting on CH or CH2 groups, disulfide as acceptor (EC 1.17.4)
Where:
  a protein dithiol = protein dithiol
  1-hydroxy-2-methyl-2-(E)-butenyl 4-diphosphate = (2E)-4-hydroxy-3-methylbut-2-en-1-yl diphosphate
  a protein disulfide = protein disulfide

Step 7: 1-hydroxy-2-methyl-2-(E)-butenyl 4-diphosphate+NAD(P)H+H+->delta3-isopentenyl-PP+NAD(P)++H2O
Inputs: 1-hydroxy-2-methyl-2-(E)-butenyl 4-diphosphate + NAD(P)H + H+
Outputs: IPPP + H2O + NAD(P)+
Location: plastid stroma
Catalysed by: Homologues of 4-hydroxy-3-methylbut-2-enyl diphosphate reductase (LOC_OS03G52170.1), 4-hydroxy-3-methylbut-2-enyl diphosphate reductase activity (EC 1.17.7.4)
Where:
  NAD(P)H = any of NADH, NADPH
  IPPP = isopentenyl diphosphate(3-)
  NAD(P)+ = any of NAD+, NADP+
  Homologues of 4-hydroxy-3-methylbut-2-enyl diphosphate reductase (LOC_OS03G52170.1) = any of T459_26509, T459_31791, T459_26508
Leads to: step 8
Leads on, in another pathway, to: isopentenyl-diphosphate delta-isomerase (in Mevalonate pathway)

Step 8: Isopentenyl-diphosphate delta-isomerase
Inputs: IPPP
Outputs: DMAPP
Location: plastid stroma
Where:
  DMAPP = prenyl diphosphate
Follows, from another pathway: diphosphomevalonate decarboxylase (in Mevalonate pathway)

Step 9: 1-hydroxy-2-methyl-2-(E)-butenyl 4-diphosphate+NAD(P)H+H+->dimethylallyl-PP+NAD(P)++H2O
Inputs: 1-hydroxy-2-methyl-2-(E)-butenyl 4-diphosphate + NAD(P)H + H+
Outputs: DMAPP + NAD(P)+ + H2O
Location: plastid stroma
Catalysed by: Homologues of 4-hydroxy-3-methylbut-2-enyl diphosphate reductase (LOC_OS03G52170.1), 4-hydroxy-3-methylbut-2-enyl diphosphate reductase activity (EC 1.17.7.4)

Genes (13): LOC107839798, LOC107845555, LOC107847536, LOC107852342, LOC107864504, LOC124890251, T459_02911, T459_10287, T459_22347, T459_26508, T459_26509, T459_28232, T459_31791